# Chromatin organisation > post-translational histone modification > histone lysine methylation > JmjC group histone demethylase activities > histone demethylase (JMJD6)

Organism: Digitaria exilis
Source: MapMan bin assignment (PLAZA 5.0)

Genes assigned to this bin (2):
- Dexi8A01G0012950
- Dexi8B01G0011640

Identifier: 12.3.3.8.3
Parent bin: Chromatin organisation > post-translational histone modification > histone lysine methylation > JmjC group histone demethylase activities
